Tetrahydrofolate interconversion in Amblyomma parvum

Class: One-carbon metabolism. Proteins placed by automatic annotation (unreviewed entries).

Member: glycine hydroxymethyltransferase (EC 2.1.2.1). Genes: A0A023FVZ0
  (6R)-5,10-methylene-5,6,7,8-tetrahydrofolate + glycine + H2O = (6S)-5,6,7,8-tetrahydrofolate + L-serine [RHEA:15481]
